Organism: Quercus lobata
Source: MapMan bin assignment (PLAZA 5.0)

Genes assigned to this bin (1):
- LIS (WD-40 repeat family protein / small nuclear ribonucleoprotein Prp4p-like protein)

MapMan bin: RNA processing > pre-mRNA splicing > U2-type-intron-specific major spliceosome > U4/U6 small nuclear ribonucleoprotein particle (snRNP) > protein factor (PRPF4)
Identifier: 16.2.1.3.2
Parent bin: RNA processing > pre-mRNA splicing > U2-type-intron-specific major spliceosome > U4/U6 small nuclear ribonucleoprotein particle (snRNP)
